FMN biosynthesis in Ramlibacter agri

Class: Cofactor biosynthesis. Proteins placed by automatic annotation (unreviewed entries).

Sub-pathway: FMN from riboflavin (ATP route)
Step 1 of 1: riboflavin kinase (EC 2.7.1.26); FAD synthase (EC 2.7.7.2). Genes: HHL11_08185 (A0A848GZH6)
  riboflavin + ATP = FMN + ADP + H(+) [RHEA:14357]
  FMN + ATP + H(+) = FAD + diphosphate [RHEA:17237]
